One subsystem of EMBL GEMs Tsukamurella pulmonis DSM 44142, a genome-scale metabolic model of Tsukamurella pulmonis DSM 44142: 90 reactions and 55 genes.
The model file names no subsystems; reactions are grouped by the subsystem or pathway that their identifiers have in BiGG, VMH, KEGG or MetaCyc, so a group may be only a fragment of its pathway.

1. Adenosine deaminase, EC 3.5.4.4
   Adenosine + H+ + H2O → Inosine + Ammonium  (cytosol)
   Genes: WP_068528836.1

2. Inosine hydrolase, EC 3.2.2.8
   H2O + Inosine → Hypoxanthine + D-Ribose  (cytosol)
   Genes: WP_068534524.1

3. Hypoxanthine dehydrogenase, EC 1.17.1.4
   H2O + Hypoxanthine + NAD+ → H+ + NADH + Xanthine  (cytosol)
   Genes: WP_068565403.1 and WP_082756420.1

4. Purine-nucleoside phosphorylase (Xanthosine), EC 2.4.2.1
   Phosphate + Xanthosine ⇌ Alpha-D-Ribose 1-phosphate + Xanthine  (cytosol)
   Genes: WP_068528854.1 or WP_068532061.1

5. Purine-nucleoside phosphorylase (Adenosine), EC 2.4.2.1
   Adenosine + Phosphate ⇌ Adenine + Alpha-D-Ribose 1-phosphate  (cytosol)
   Genes: WP_068528854.1 or WP_068532061.1

6. Adenine deaminase, EC 3.5.4.2
   Adenine + H+ + H2O → Hypoxanthine + Ammonium  (cytosol)
   Genes: WP_068564957.1

7. Hypoxanthine phosphoribosyltransferase (Hypoxanthine), EC 2.4.2.8
   Hypoxanthine + 5-Phospho-alpha-D-ribose 1-diphosphate → IMP + Diphosphate  (cytosol)
   Genes: WP_068531442.1

8. Purine-nucleoside phosphorylase (Inosine), EC 2.4.2.15
   Inosine + Phosphate ⇌ Hypoxanthine + Alpha-D-Ribose 1-phosphate  (cytosol)
   Genes: WP_068528854.1 or WP_068532061.1

9. Purine-nucleoside phosphorylase (Deoxyinosine), EC 2.4.2.4
   Deoxyinosine + Phosphate ⇌ 2-Deoxy-D-ribose 1-phosphate + Hypoxanthine  (cytosol)
   Genes: WP_068528854.1 or WP_068532061.1

10. Deoxyuridine phosphorylase, EC 2.4.2.4
   Deoxyuridine + Phosphate ⇌ 2-Deoxy-D-ribose 1-phosphate + Uracil  (cytosol)
   Genes: WP_068532061.1

11. Purine-nucleoside phosphorylase (Deoxyadenosine), EC 2.4.2.1
   Deoxyadenosine + Phosphate ⇌ 2-Deoxy-D-ribose 1-phosphate + Adenine  (cytosol)
   Genes: WP_068528854.1 or WP_068532061.1

12. Purine-nucleoside phosphorylase (Deoxyguanosine), EC 2.4.2.4
   Deoxyguanosine + Phosphate ⇌ 2-Deoxy-D-ribose 1-phosphate + Guanine  (cytosol)
   Genes: WP_068528854.1 or WP_068532061.1

13. Thymidine phosphorylase, EC 2.4.2.4
   Phosphate + Thymidine ⇌ 2-Deoxy-D-ribose 1-phosphate + Thymine  (cytosol)
   Genes: WP_068568167.1

14. Guanine deaminase, EC 3.5.4.3
   Guanine + H+ + H2O → Ammonium + Xanthine  (cytosol)
   Genes: WP_068565407.1

15. Xanthine dehydrogenase, EC 1.17.1.4
   H2O + NAD+ + Xanthine → H+ + NADH + Urate  (cytosol)
   Genes: WP_068531122.1 or (WP_068565403.1 and WP_082756420.1)

16. Purine-nucleoside phosphorylase (Guanosine), EC 2.4.2.15
   Guanosine + Phosphate ⇌ Guanine + Alpha-D-Ribose 1-phosphate  (cytosol)
   Genes: WP_068528854.1 or WP_068532061.1

17. Adenine phosphoribosyltransferase, EC 2.4.2.8
   Adenine + 5-Phospho-alpha-D-ribose 1-diphosphate → AMP + Diphosphate  (cytosol)
   Genes: WP_068534976.1

18. Uracil phosphoribosyltransferase, EC 2.4.2.9
   5-Phospho-alpha-D-ribose 1-diphosphate + Uracil → Diphosphate + UMP  (cytosol)
   Genes: WP_068528847.1 or WP_082756977.1

19. 5'-nucleotidase (UMP), EC 3.1.3.5
   H2O + UMP → Phosphate + Uridine  (cytosol)
   Genes: WP_082756804.1

20. Uridine kinase  ATPUridine, EC 2.7.1.48
   ATP + Uridine → ADP + H+ + UMP  (cytosol)
   Genes: WP_068531800.1 or WP_068566874.1

21. UMP kinase, EC 2.7.4.4
   ATP + UMP ⇌ ADP + UDP  (cytosol)
   Genes: WP_068536221.1 or WP_082756564.1

22. Uridine kinase (GTP:Uridine), EC 2.7.1.48
   GTP + Uridine → GDP + H+ + UMP  (cytosol)
   Genes: WP_068531800.1 or WP_068566874.1

23. Adenylate kinase, EC 2.7.4.3
   AMP + ATP ⇌ 2 ADP  (cytosol)
   Genes: WP_068566725.1

24. Adentylate kinase (GTP), EC 2.7.4.4
   AMP + GTP ⇌ ADP + GDP  (cytosol)
   Genes: WP_068566725.1

25. Adenylate cyclase, EC 4.6.1.1
   ATP → CAMP + Diphosphate  (cytosol)
   Genes: WP_068563933.1 or WP_068564352.1 or WP_068564420.1 or WP_068568790.1

26. 3',5'-cyclic-nucleotide phosphodiesterase, EC 3.1.4.53
   CAMP + H2O → AMP + H+  (cytosol)

27. Adenosine kinase, EC 2.7.1.74
   Adenosine + ATP → ADP + AMP + H+  (cytosol)
   Genes: WP_068568725.1

28. Ap4A synthetase, EC 2.7.7
   2 ATP + H+ → P1,P4-Bis(5'-adenosyl) tetraphosphate + Diphosphate  (cytosol)
   Genes: WP_068565668.1

29. Ap4A hydrolase, EC 3.6.1.41
   P1,P4-Bis(5'-adenosyl) tetraphosphate + H2O → 2 ADP + 2 H+  (cytosol)

30. ATP amine hydrolysis (spontaneous), EC 3.5.4.18
   ATP + H+ + H2O → ITP + Ammonium  (cytosol)
   Genes: none (spontaneous)

31. Adentylate kinase (ITP)
   AMP + ITP ⇌ ADP + IDP  (cytosol)
   Genes: WP_068566725.1

32. Nucleoside-triphosphatase (ITP), EC 3.6.1.5
   H2O + ITP → H+ + IDP + Phosphate  (cytosol)
   Genes: WP_068568232.1

33. Nucleoside triphosphate pyrophosphorylase (itp), EC 3.6.1.8
   H2O + ITP → H+ + IMP + Diphosphate  (cytosol)
   Genes: WP_068536786.1

34. Cytosine deaminase, EC 3.5.4.1
   Cytosine + H+ + H2O → Ammonium + Uracil  (cytosol)
   Genes: WP_068537016.1

35. Cytidine deaminase, EC 3.5.4.5
   Cytidine + H+ + H2O → Ammonium + Uridine  (cytosol)
   Genes: WP_068568165.1

36. ATP:cytidine 5'-phosphotransferase, EC 2.7.1.48
   ATP + Cytidine → ADP + CMP + H+  (cytosol)
   Genes: WP_068566874.1

37. Cytidine kinase (GTP), EC 2.7.1.48
   Cytidine + GTP → CMP + GDP + H+  (cytosol)
   Genes: WP_068531800.1 or WP_068566874.1

38. Cytidylate kinase (CMP), EC 2.7.4.25
   ATP + CMP ⇌ ADP + CDP  (cytosol)
   Genes: WP_068536221.1

39. Nucleoside-diphosphate kinase (ATP:CDP), EC 2.7.4.6
   ATP + CDP ⇌ ADP + CTP  (cytosol)
   Genes: WP_068535751.1

40. Nucleoside-triphosphatase (CTP), EC 3.6.1.5
   CTP + H2O → CDP + H+ + Phosphate  (cytosol)
   Genes: WP_068568232.1

41. Ribonucleoside-diphosphate reductase (CDP), EC 1.17.4.1
   CDP + Reduced thioredoxin → DCDP + H2O + Oxidized thioredoxin  (cytosol)
   Genes: WP_068533870.1 or WP_068564778.1 or (WP_068529391.1 and WP_068529480.1)

42. Cytidylate kinase (dCMP), EC 2.7.4.25
   ATP + DCMP ⇌ ADP + DCDP  (cytosol)
   Genes: WP_068536221.1

43. Nucleoside-diphosphate kinase (ATP:dCDP), EC 2.7.4.6
   ATP + DCDP ⇌ ADP + DCTP  (cytosol)
   Genes: WP_068535751.1

44. DCTP deaminase, EC 3.5.4.13
   DCTP + H+ + H2O → DUTP + Ammonium  (cytosol)
   Genes: WP_068564100.1

45. DUTP diphosphatase, EC 3.6.1.23
   DUTP + H2O → DUMP + H+ + Diphosphate  (cytosol)
   Genes: WP_068535900.1 or WP_068564308.1

46. 5'-nucleotidase (dUMP), EC 3.1.3.89
   DUMP + H2O → Deoxyuridine + Phosphate  (cytosol)
   Genes: WP_082756804.1

47. Thymidylate synthase, EC 2.1.1.45
   DUMP + 5,10-Methylenetetrahydrofolate → 7,8-Dihydrofolate + DTMP  (cytosol)
   Genes: WP_082756475.1

48. DTMP kinase, EC 2.7.4.9
   ATP + DTMP ⇌ ADP + DTDP  (cytosol)
   Genes: WP_068568223.1

49. Nucleoside-diphosphate kinase (ATP:dTDP), EC 2.7.4.6
   ATP + DTDP ⇌ ADP + DTTP  (cytosol)
   Genes: WP_068535751.1

50. Nucleoside triphosphate pyrophosphorylase (dttp), EC 3.6.1.19
   DTTP + H2O → DTMP + H+ + Diphosphate  (cytosol)
   Genes: WP_068564308.1 or WP_082756624.1

51. 5'-nucleotidase (dTMP), EC 3.1.3.89
   DTMP + H2O → Phosphate + Thymidine  (cytosol)
   Genes: WP_082756804.1

52. Nucleoside-diphosphate kinase (ATP:dUDP), EC 2.7.4.6
   ATP + DUDP ⇌ ADP + DUTP  (cytosol)
   Genes: WP_068535751.1

53. Nucleoside triphosphate pyrophosphorylase (dctp), EC 3.6.1.65
   DCTP + H2O → DCMP + H+ + Diphosphate  (cytosol)
   Genes: WP_068564308.1 or WP_082756624.1

54. Nucleoside triphosphate pyrophosphorylase (ctp), EC 3.6.1.8
   CTP + H2O → CMP + H+ + Diphosphate  (cytosol)
   Genes: WP_082756624.1

55. Diguanylate cyclase
   2 GTP → 2 Diphosphate + Cyclic diguanosine monophosphate  (cytosol)
   Genes: WP_068528393.1 or WP_068532095.1 or WP_068533323.1 or WP_068536354.1 or WP_068537107.1 or WP_068565377.1 or WP_068568729.1 or WP_082756404.1

56. GTP diphosphohydrolase, EC 3.6.1.5
   GTP + 2 H2O → GMP + 2 H+ + 2 Phosphate  (cytosol)
   Genes: WP_082756553.1

57. Guanylate kinase (GMP:ATP), EC 2.7.4.8
   ATP + GMP ⇌ ADP + GDP  (cytosol)
   Genes: WP_082756902.1

58. GTP amine hydrolysis (spontaneous)
   GTP + H+ + H2O → Ammonium + XTP  (cytosol)
   Genes: none (spontaneous)

59. Nucleoside triphosphate pyrophosphorylase (xtp), EC 3.6.1.66
   H2O + XTP → H+ + Diphosphate + Xanthosine 5'-phosphate  (cytosol)
   Genes: WP_068536786.1

60. Linear diguanylate phosphodiesterase
   H2O + 5-Phosphoguanylyl(3->5)guanosine → 2 GMP + H+  (cytosol)

61. Nucleoside-diphosphate kinase (ATP:GDP), EC 2.7.4.6
   ATP + GDP ⇌ ADP + GTP  (cytosol)
   Genes: WP_068535751.1

62. Nucleoside-diphosphate kinase (ATP:UDP), EC 2.7.4.6
   ATP + UDP ⇌ ADP + UTP  (cytosol)
   Genes: WP_068535751.1

63. Nucleoside triphosphate pyrophosphorylase (utp), EC 3.6.1.8
   H2O + UTP → H+ + Diphosphate + UMP  (cytosol)
   Genes: WP_082756624.1

64. Nicotinate-nucleotide adenylyltransferase, EC 2.7.7.18
   ATP + H+ + Nicotinate D-ribonucleotide ⇌ Deamino-NAD+ + Diphosphate  (cytosol)
   Genes: WP_068529817.1

65. 5'-nucleotidase (XMP), EC 3.1.3.5
   H2O + Xanthosine 5'-phosphate → Phosphate + Xanthosine  (periplasm)
   Genes: WP_068565272.1

66. 5'-nucleotidase (IMP), EC 3.1.3.5
   H2O + IMP → Inosine + Phosphate  (periplasm)
   Genes: WP_068565272.1

67. 5'-nucleotidase (UMP), EC 3.1.3.5
   H2O + UMP → Phosphate + Uridine  (periplasm)
   Genes: WP_068565272.1

68. 5'-nucleotidase (dCMP), EC 3.1.3.89
   DCMP + H2O → Deoxycytidine + Phosphate  (periplasm)
   Genes: WP_068565272.1

69. 5'-nucleotidase (CMP), EC 3.1.3.91
   CMP + H2O → Cytidine + Phosphate  (periplasm)
   Genes: WP_068565272.1

70. 5'-nucleotidase (dTMP), EC 3.1.3.89
   DTMP + H2O → Phosphate + Thymidine  (periplasm)
   Genes: WP_068565272.1

71. 5'-nucleotidase (dAMP), EC 3.1.3.89
   DAMP + H2O → Deoxyadenosine + Phosphate  (periplasm)
   Genes: WP_068565272.1

72. 5'-nucleotidase (dGMP), EC 3.1.3.89
   DGMP + H2O → Deoxyguanosine + Phosphate  (periplasm)
   Genes: WP_068565272.1

73. 5'-nucleotidase (GMP), EC 3.1.3.5
   GMP + H2O → Guanosine + Phosphate  (periplasm)
   Genes: WP_068565272.1

74. Nucleoside-triphosphatase (GTP), EC 3.6.5.6
   GTP + H2O → GDP + H+ + Phosphate  (cytosol)
   Genes: WP_068568232.1

75. Nucleoside triphosphate pyrophosphorylase (gtp), EC 3.6.1.8
   GTP + H2O → GMP + H+ + Diphosphate  (cytosol)
   Genes: WP_082756624.1

76. Nucleoside triphosphate pyrophosphorylase (atp), EC 3.6.1.8
   ATP + H2O → AMP + H+ + Diphosphate  (cytosol)
   Genes: WP_082756624.1

77. Nucleoside triphosphate tripolyhydrolase
   GTP + H2O → Guanosine + Inorganic triphosphate  (cytosol)
   Genes: WP_068530001.1

78. Ribonucleoside-diphosphate reductase (ADP), EC 1.17.4.1
   ADP + Reduced thioredoxin → DADP + H2O + Oxidized thioredoxin  (cytosol)
   Genes: WP_068533870.1 or WP_068564778.1

79. Deoxyadenylate kinase, EC 2.7.4.3
   ATP + DAMP ⇌ ADP + DADP  (cytosol)
   Genes: WP_068563487.1

80. Nucleoside-diphosphate kinase (ATP:dADP), EC 2.7.4.6
   ATP + DADP ⇌ ADP + DATP  (cytosol)
   Genes: WP_068535751.1

81. DATP amine hydrolysis (spontaneous)
   DATP + H+ + H2O → DITP + Ammonium  (cytosol)
   Genes: none (spontaneous)

82. Nucleoside triphosphate pyrophosphorylase (ditp), EC 3.6.1.66
   DITP + H2O → DIMP + H+ + Diphosphate  (cytosol)
   Genes: WP_068536786.1

83. 5'-nucleotidase (dIMP)
   DIMP + H2O → Deoxyinosine + Phosphate  (cytosol)

84. Nucleoside triphosphate pyrophosphorylase (datp), EC 3.6.1.19
   DATP + H2O → DAMP + H+ + Diphosphate  (cytosol)
   Genes: WP_082756624.1

85. Ribonucleoside-diphosphate reductase (GDP), EC 1.17.4.1
   GDP + Reduced thioredoxin → DGDP + H2O + Oxidized thioredoxin  (cytosol)
   Genes: WP_068533870.1 or WP_068564778.1 or (WP_068529391.1 and WP_068529480.1)

86. Deoxyguanylate kinase (dGMP:ATP), EC 2.7.4.8
   ATP + DGMP ⇌ ADP + DGDP  (cytosol)
   Genes: WP_082756902.1

87. Nucleoside-diphosphate kinase (ATP:dGDP), EC 2.7.4.6
   ATP + DGDP ⇌ ADP + DGTP  (cytosol)
   Genes: WP_068535751.1

88. Nucleoside triphosphate pyrophosphorylase (dgtp), EC 3.6.1.19
   DGTP + H2O → DGMP + H+ + Diphosphate  (cytosol)
   Genes: WP_082756624.1

89. Nucleoside triphosphate tripolyhydrolase, EC 3.1.5.1
   DGTP + H2O → Deoxyguanosine + Inorganic triphosphate  (cytosol)
   Genes: WP_068530001.1

90. Ribonucleoside-diphosphate reductase (UDP), EC 1.17.4.1
   Reduced thioredoxin + UDP → DUDP + H2O + Oxidized thioredoxin  (cytosol)
   Genes: WP_068533870.1 or WP_068564778.1

Genes: WP_068528836.1, WP_068564957.1, WP_068566725.1, WP_068563933.1, WP_068564352.1, WP_068564420.1, WP_068568790.1, WP_068568725.1, WP_068534976.1, WP_068565668.1, WP_068537016.1, WP_068568165.1, WP_068566874.1, WP_068531800.1, WP_068536221.1, WP_068563487.1, WP_068564100.1, WP_082756902.1, WP_068528393.1, WP_068532095.1, WP_068533323.1, WP_068536354.1, WP_068537107.1, WP_068565377.1, WP_068568729.1, WP_082756404.1, WP_068568223.1, WP_068532061.1, WP_068535900.1, WP_068564308.1, WP_082756553.1, WP_068565407.1, WP_068565403.1, WP_082756420.1, WP_068531442.1, WP_068534524.1, WP_068535751.1, WP_068529817.1, WP_082756804.1, WP_068565272.1, WP_068568232.1, WP_082756624.1, WP_068536786.1, WP_068530001.1, WP_068528854.1, WP_068533870.1, WP_068564778.1, WP_068529391.1, WP_068529480.1, WP_068568167.1, WP_082756475.1, WP_082756564.1, WP_068528847.1, WP_082756977.1, WP_068531122.1

Subsystem: Nucleotide Salvage Pathway